Organism: Marinomonas ushuaiensis DSM 15871. Proteins placed by automatic annotation (unreviewed entries).

Sub-pathway: L-valine from pyruvate
Step 1 of 4: acetolactate synthase (EC 2.2.1.6). Genes: MUS1_14280 (X7E3V7), MUS1_14285 (X7E4E1)
  2 pyruvate + H(+) = (2S)-2-acetolactate + CO2 [RHEA:25249]
Step 2 of 4: ketol-acid reductoisomerase (NADP(+)) (EC 1.1.1.86); ketol-acid reductoisomerase [NAD(P)(+)] (EC 1.1.1.383). Genes: ilvC (MUS1_03835, X7E287)
  (2R)-2,3-dihydroxy-3-methylbutanoate + NADP(+) = (2S)-2-acetolactate + NADPH + H(+) [RHEA:22068]
  (2R,3R)-2,3-dihydroxy-3-methylpentanoate + NADP(+) = (S)-2-ethyl-2-hydroxy-3-oxobutanoate + NADPH + H(+) [RHEA:13493]
Step 3 of 4: dihydroxy-acid dehydratase (EC 4.2.1.9). Genes: ilvD (MUS1_03765, X7E4S2)
  (2R,3R)-2,3-dihydroxy-3-methylpentanoate = (S)-3-methyl-2-oxopentanoate + H2O [RHEA:27694]
  (2R)-2,3-dihydroxy-3-methylbutanoate = 3-methyl-2-oxobutanoate + H2O [RHEA:24809]
Step 4 of 4: branched-chain-amino-acid transaminase (EC 2.6.1.42). Genes: MUS1_15290 (X7E322)
  L-isoleucine + 2-oxoglutarate = (S)-3-methyl-2-oxopentanoate + L-glutamate [RHEA:24801]
  L-leucine + 2-oxoglutarate = 4-methyl-2-oxopentanoate + L-glutamate [RHEA:18321]
  L-valine + 2-oxoglutarate = 3-methyl-2-oxobutanoate + L-glutamate [RHEA:24813]

Pathway: L-valine biosynthesis (amino-acid biosynthesis) in Marinomonas ushuaiensis DSM 15871.
